Migut.E00748 targets
Mimulus guttatus, PlantRegMap

Method: promoter motif matches that lie in conserved elements or pass the FunTFBS conservation filter

Targets with a functional binding site (FunTFBS) (17):
Migut.B00726 Migut.B01080 Migut.B01845 Migut.D00738 Migut.D01042 Migut.D01536 Migut.F00485 Migut.F01785 Migut.H01691 Migut.I00571 Migut.J00552 Migut.J01320 Migut.J01817 Migut.K00088 Migut.K00513 Migut.L01416 Migut.N00268

Targets with a motif in a conserved element (38):
Migut.B00515, Migut.B00620, Migut.B01516, Migut.B01591, Migut.C00277, Migut.C00567, Migut.D01360, Migut.D02135, Migut.D02455, Migut.E00059, Migut.E00310, Migut.E01528, Migut.E01529, Migut.E01684, Migut.F00201, Migut.F00806, Migut.F01855, Migut.H00138, Migut.H01233, Migut.H01439, Migut.H02386, Migut.I00251, Migut.I00886, Migut.I00909, Migut.I01088,
Migut.I01145, Migut.J00576, Migut.K00090, Migut.L00748, Migut.L01589, Migut.M00477, Migut.M00563, Migut.M01941, Migut.N00060, Migut.N00647, Migut.N02505, Migut.N03291, Migut.O00024
